GMP biosynthesis via salvage pathway in Skermanella aerolata

Class: Purine metabolism. Proteins placed by automatic annotation (unreviewed entries).

Sub-pathway: GMP from guanine
Step 1 of 1: hypoxanthine phosphoribosyltransferase (EC 2.4.2.8); xanthine phosphoribosyltransferase (EC 2.4.2.22). Genes: gpt (SAE02_54720, A0A512DXW9)
  IMP + diphosphate = hypoxanthine + 5-phospho-alpha-D-ribose 1-diphosphate [RHEA:17973]
  GMP + diphosphate = guanine + 5-phospho-alpha-D-ribose 1-diphosphate [RHEA:25424]
  XMP + diphosphate = xanthine + 5-phospho-alpha-D-ribose 1-diphosphate [RHEA:10800]
